MapMan bin: Cell wall organisation > cutin and suberin > cuticular lipid formation > acyl-reduction pathway
Species: Saccharum spontaneum
Database: MapMan bin assignment (PLAZA 5.0)
Identifier: 21.9.1.6
Parent bin: Cell wall organisation > cutin and suberin > cuticular lipid formation
Child terms with annotated genes: Cell wall organisation > cutin and suberin > cuticular lipid formation > acyl-reduction pathway > fatty acyl CoA reductase (16); Cell wall organisation > cutin and suberin > cuticular lipid formation > acyl-reduction pathway > wax ester synthase and diacylglycerol acyltransferase (9)

Cell wall organisation > cutin and suberin > cuticular lipid formation > acyl-reduction pathway > fatty acyl CoA reductase (16):
- Sspon.05G0035370-2D
- Sspon.06G0004250-1A
- Sspon.06G0004270-1A
- Sspon.02G0018800-1P
- Sspon.02G0018800-4D
- Sspon.06G0004250-2D
- Sspon.06G0004240-2C
- Sspon.05G0018000-1T
- Sspon.05G0018000-2B
- Sspon.05G0018000-1A
- Sspon.06G0004240-1A
- Sspon.02G0018800-3C
- Sspon.02G0018800-2B
- Sspon.02G0018800-1A
- Sspon.07G0020370-1A
- Sspon.02G0018800-2P

Cell wall organisation > cutin and suberin > cuticular lipid formation > acyl-reduction pathway > wax ester synthase and diacylglycerol acyltransferase (9):
- Sspon.02G0024960-1A
- Sspon.03G0009030-1A
- Sspon.03G0009030-2B
- Sspon.03G0009030-3C
- Sspon.03G0009030-4D
- Sspon.03G0040650-2D
- Sspon.07G0002580-1A
- Sspon.07G0002580-2B
- Sspon.07G0002580-4D
